One subsystem of EMBL GEMs Thalassospira mesophila JCM 18969, a genome-scale metabolic model of Thalassospira mesophila JCM 18969: 142 reactions and 126 genes.
The model file names no subsystems; reactions are grouped by the subsystem or pathway that their identifiers have in BiGG, VMH, KEGG or MetaCyc, so a group may be only a fragment of its pathway.

1. 4-amino-4-deoxychorismate synthase, EC 2.6.1.85
   Chorismate + L-Glutamine → 4-amino-4-deoxychorismate + L-Glutamate  (cytosol)
   Genes: (WP_085582921.1 and WP_085582923.1) or (WP_085582921.1 and WP_085583263.1)

2. 4-aminobenzoate synthase, EC 4.1.3.38
   4-amino-4-deoxychorismate → 4-Aminobenzoate + H+ + Pyruvate  (cytosol)
   Genes: WP_085584000.1

3. Dihydropteroate synthase, EC 2.5.1.15
   4-Aminobenzoate + 6-hydroxymethyl-dihydropterin pyrophosphate → Dihydropteroate + Diphosphate  (cytosol)
   Genes: WP_085581371.1

4. Dihydrofolate synthase, EC 6.3.2.17
   ATP + Dihydropteroate + L-Glutamate → ADP + 7,8-Dihydrofolate + H+ + Phosphate  (cytosol)
   Genes: WP_085579764.1

5. Dihydrofolate reductase, EC 1.5.1.3
   7,8-Dihydrofolate + H+ + NADPH ⇌ NADP+ + 5,6,7,8-Tetrahydrofolate  (cytosol)
   Genes: WP_085580205.1 or WP_085585529.1

6. Gamma-glutamylcysteine synthetase, EC 6.3.2.2
   ATP + L-Cysteine + L-Glutamate → ADP + Gamma-L-Glutamyl-L-cysteine + H+ + Phosphate  (cytosol)
   Genes: WP_085580535.1

7. Glutathione synthetase, EC 6.3.2.3
   ATP + Gamma-L-Glutamyl-L-cysteine + Glycine → ADP + Reduced glutathione + H+ + Phosphate  (cytosol)
   Genes: WP_085578477.1

8. Formaldehyde glutathione ligase (spontaneous), EC 4.4.1.22
   Formaldehyde + Reduced glutathione ⇌ Hydroxymethylglutathione  (cytosol)
   Genes: none (spontaneous)

9. Formaldehyde dehydrogenase, EC 1.1.1, 1.1.1.284
   Hydroxymethylglutathione + NAD+ ⇌ S-Formylglutathione + H+ + NADH  (cytosol)
   Genes: WP_085579218.1

10. S-Formylglutathione hydralase, EC 3.1.2.12
   S-Formylglutathione + H2O → Formate + Reduced glutathione + H+  (cytosol)
   Genes: WP_085579216.1

11. Glutathione oxidoreductase, EC 1.8.1.7
   Oxidized glutathione + H+ + NADPH ⇌ 2 Reduced glutathione + NADP+  (cytosol)
   Genes: WP_085580631.1

12. Glutamyl-tRNA synthetase, EC 6.1.1.24
   ATP + L-Glutamate + TRNA (Glu) → AMP + L-Glutamyl-tRNA(Glu) + Diphosphate  (cytosol)
   Genes: WP_085580291.1 or WP_085581059.1 or WP_085581228.1 or WP_085583275.1

13. Glutamyl-tRNA reductase, EC 1.2.1.70
   L-Glutamyl-tRNA(Glu) + H+ + NADPH → L-Glutamate 1-semialdehyde + NADP+ + TRNA (Glu)  (cytosol)
   Genes: WP_085582206.1

14. Glutamate-1-semialdehyde aminotransferase, EC 5.4.3.8
   L-Glutamate 1-semialdehyde ⇌ 5-Amino-4-oxopentanoate  (cytosol)

15. Porphobilinogen synthase, EC 4.2.1.24
   2 5-Amino-4-oxopentanoate → H+ + 2 H2O + Porphobilinogen  (cytosol)
   Genes: WP_085583164.1

16. Hydroxymethylbilane synthase, EC 4.3.1.8
   H2O + 4 Porphobilinogen → Hydroxymethylbilane + 4 Ammonium  (cytosol)

17. Uroporphyrinogen-III synthase, EC 4.2.1.75
   Hydroxymethylbilane → H2O + Uroporphyrinogen III  (cytosol)
   Genes: WP_085578278.1

18. Uroporphyrinogen methyltransferase, EC 2.1.1.107
   2 S-Adenosyl-L-methionine + Uroporphyrinogen III → 2 S-Adenosyl-L-homocysteine + Dihydrosirohydrochlorin + H+  (cytosol)
   Genes: WP_085578278.1

19. Sirohydrochlorin dehydrogenase (NAD), EC 1.3.1.76
   Dihydrosirohydrochlorin + NAD+ → H+ + NADH + Sirohydrochlorin  (cytosol)
   Genes: WP_085578278.1 or WP_085580625.1

20. Sirohydrochlorin ferrochelatase, EC 4.99.1.4
   Fe2+ + Sirohydrochlorin → 3 H+ + Siroheme  (cytosol)
   Genes: WP_085578278.1 or WP_085580625.1

21. Uroporphyrinogen decarboxylase (uroporphyrinogen III), EC 4.1.1.37
   4 H+ + Uroporphyrinogen III → 4 CO2 + Coproporphyrinogen III  (cytosol)
   Genes: WP_085578503.1

22. Coproporphyrinogen oxidase (O2 required), EC 1.3.3.3
   Coproporphyrinogen III + 2 H+ + O2 → 2 CO2 + 2 H2O + Protoporphyrinogen IX  (cytosol)
   Genes: WP_085578614.1 or WP_085582759.1

23. Protoporphyrinogen oxidase (aerobic), EC 1.3.3.4
   1.5 O2 + Protoporphyrinogen IX → 3 H2O + Protoporphyrin  (cytosol)
   Genes: WP_085578501.1 or WP_085579955.1 or WP_085582202.1

24. Ferrochelatase, EC 4.99.1.1
   Fe2+ + Protoporphyrin → 2 H+ + Protoheme  (cytosol)
   Genes: WP_085579744.1

25. Heme O synthase, EC 2.5.1.-
   Farnesyl diphosphate + H2O + Protoheme → Heme O + Diphosphate  (cytosol)
   Genes: WP_085579457.1

26. Oxygen Independent coproporphyrinogen-III oxidase, EC 1.3.99.22
   2 S-Adenosyl-L-methionine + Coproporphyrinogen III → 2 CO2 + 2 5'-Deoxyadenosine + 2 L-Methionine + Protoporphyrinogen IX  (cytosol)
   Genes: WP_085578614.1 or WP_085582031.1

27. 5'-deoxyadenosine nuclosidase
   5'-Deoxyadenosine + H2O → 5'-deoxyribose + Adenine  (cytosol)
   Genes: WP_085579770.1

28. O-Phospho-4-hydroxy-L-threonine:2-oxoglutarate aminotransferase, EC 2.6.1.52
   L-Glutamate + 2-Oxo-3-hydroxy-4-phosphobutanoate ⇌ 2-Oxoglutarate + O-Phospho-4-hydroxy-L-threonine  (cytosol)

29. 4-Hydroxy-L-threonine synthase, EC 4.2.3.1
   H2O + O-Phospho-4-hydroxy-L-threonine → 4-Hydroxy-L-threonine + Phosphate  (cytosol)
   Genes: WP_085579471.1

30. 4-Hydroxy-L-threonine kinase, EC 2.7.1
   4-Hydroxy-L-threonine + ATP → ADP + H+ + O-Phospho-4-hydroxy-L-threonine  (cytosol)

31. Pyridoxine 5'-phosphate synthase
   1-deoxy-D-xylulose 5-phosphate + NAD+ + O-Phospho-4-hydroxy-L-threonine → CO2 + H+ + 2 H2O + NADH + Pyridoxine 5'-phosphate + Phosphate  (cytosol)
   Genes: WP_085584008.1 or (WP_085583208.1 and WP_085584008.1)

32. Pyridoxine 5'-phosphate oxidase, EC 1.4.3.5
   O2 + Pyridoxine 5'-phosphate → Hydrogen peroxide + Pyridoxal 5'-phosphate  (cytosol)
   Genes: WP_085584893.1

33. D-alanine transaminase
   D-Alanine + Pyridoxal 5'-phosphate → Pyridoxamine 5'-phosphate + Pyruvate  (cytosol)
   Genes: WP_085583136.1

34. Hypothetical enyme, EC 3.1.3.74
   H2O + Pyridoxamine 5'-phosphate → Phosphate + Pyridoxamine  (cytosol)
   Genes: WP_085583166.1

35. Pyridoxamine 5'-phosphate oxidase, EC 1.4.3.5
   H2O + O2 + Pyridoxamine 5'-phosphate → Hydrogen peroxide + Ammonium + Pyridoxal 5'-phosphate  (cytosol)
   Genes: WP_085584893.1

36. Alanine transaminase
   L-Alanine + Pyridoxal 5'-phosphate → Pyridoxamine 5'-phosphate + Pyruvate  (cytosol)
   Genes: WP_085583136.1

37. Pyridoxal 5-phosphate phosphatase, EC 3.1.3.74
   H2O + Pyridoxal 5'-phosphate → Phosphate + Pyridoxal  (cytosol)
   Genes: WP_085583166.1

38. Pyridoxal kinase, EC 2.7.1.35
   ATP + Pyridoxal → ADP + H+ + Pyridoxal 5'-phosphate  (cytosol)

39. Pyridoxine 5-phosphate phosphatase, EC 3.1.3.74
   H2O + Pyridoxine 5'-phosphate → Phosphate + Pyridoxine  (cytosol)
   Genes: WP_085583166.1

40. S-adenosylmethione:2-demthylmenaquinole methyltransferase (menaquinone 8), EC 2.1.1.163
   2-Demethylmenaquinol 8 + S-Adenosyl-L-methionine → S-Adenosyl-L-homocysteine + H+ + Menaquinol 8  (cytosol)
   Genes: WP_085584604.1

41. Aspartate 1-decarboxylase, EC 4.1.1.15
   L-Aspartate + H+ → Beta-Alanine + CO2  (cytosol)
   Genes: WP_085585737.1

42. Pantothenate synthase, EC 6.3.2.1
   Beta-Alanine + ATP + (R)-Pantoate → AMP + H+ + (R)-Pantothenate + Diphosphate  (cytosol)
   Genes: WP_085580150.1

43. Pantothenate kinase, EC 2.7.1.33
   ATP + (R)-Pantothenate → D-4'-Phosphopantothenate + ADP + H+  (cytosol)
   Genes: WP_085583317.1 or WP_085585978.1

44. Phosphopantothenate-cysteine ligase, EC 6.3.2.5
   D-4'-Phosphopantothenate + CTP + L-Cysteine → N-((R)-4-Phosphopantothenoyl)-L-cysteine + CMP + H+ + Diphosphate  (cytosol)
   Genes: WP_085578438.1

45. Phosphopantothenoylcysteine decarboxylase, EC 4.1.1.36
   N-((R)-4-Phosphopantothenoyl)-L-cysteine + H+ → CO2 + Pantetheine 4'-phosphate  (cytosol)
   Genes: WP_085578438.1

46. Pantetheine-phosphate adenylyltransferase, EC 2.7.7.3
   ATP + H+ + Pantetheine 4'-phosphate → Dephospho-CoA + Diphosphate  (cytosol)
   Genes: WP_085584231.1

47. Dephospho-CoA kinase, EC 2.7.1.24
   ATP + Dephospho-CoA → ADP + CoA + H+  (cytosol)
   Genes: WP_085578510.1

48. L-aspartate oxidase
   L-Aspartate + Ubiquinone-8 → H+ + Iminoaspartate + Ubiquinol-8  (cytosol)
   Genes: WP_085580221.1

49. Quinolinate synthase, EC 2.5.1.72
   Dihydroxyacetone phosphate + Iminoaspartate → 2 H2O + Phosphate + Quinolinate  (cytosol)
   Genes: WP_085580011.1

50. Nicotinate-nucleotide diphosphorylase (carboxylating), EC 2.4.2.19
   2 H+ + 5-Phospho-alpha-D-ribose 1-diphosphate + Quinolinate → CO2 + Nicotinate D-ribonucleotide + Diphosphate  (cytosol)
   Genes: WP_085580008.1

51. L-aspartate oxidase, EC 1.5.99
   L-Aspartate + Fumarate → H+ + Iminoaspartate + Succinate  (cytosol)
   Genes: WP_085580221.1

52. L-aspartate oxidase, EC 1.4.3.16
   L-Aspartate + O2 → H+ + Hydrogen peroxide + Iminoaspartate  (cytosol)
   Genes: WP_085580221.1

53. Biotin synthase (ala-L producing)
   L-Cysteine + Dethiobiotin → L-Alanine + Biotin + 2 H+  (cytosol)
   Genes: WP_085578348.1

54. Biotin synthase, EC 2.8.1.6
   Dethiobiotin + 2 Sulfur ⇌ Biotin + Hydrogen sulfide  (cytosol)

55. Biotin synthase, EC 2.8.1.6
   S-Adenosyl-L-methionine + Dethiobiotin + Sulfur → Biotin + 5'-Deoxyadenosine + H+ + L-Methionine  (cytosol)
   Genes: WP_085578348.1

56. Cyclic pyranopterin monophosphate synthase, EC 4.1.99.18
   GTP + H2O → Cyclic pyranopterin monophosphate + Diphosphate  (cytosol)

57. Molybdopterin synthase
   Cyclic pyranopterin monophosphate + Cu2+ + 2 MoaD Protein with thiocarboxylate → 5 H+ + 2 MoaD Protein with carboxylate + Molybdopterin  (cytosol)
   Genes: WP_085579359.1 and WP_085583426.1

58. Molybdopterin synthase sulfurylase
   ATP + H+ + MoaD Protein with carboxylate → MoaD Protein with bound AMP + Diphosphate  (cytosol)

59. MoaD sulfuration (nadh, assumed)
   IscS with bound sulfur + MoaD Protein with bound AMP + NADH → AMP + IscS sulfur acceptor protein + MoaD Protein with thiocarboxylate + NAD+  (cytosol)
   Genes: WP_085583426.1 and WP_085584157.1

60. ISC Cysteine desulfuration
   L-Cysteine + IscS sulfur acceptor protein → L-Alanine + IscS with bound sulfur  (cytosol)
   Genes: WP_085584155.1 or WP_085584157.1

61. ISC [2Fe-2S] regeneration
   [2Fe-1S] desulfurated iron-sulfur cluster + IscS with bound sulfur + IscU scaffold protein → 4 H+ + IscS sulfur acceptor protein + IscU with bound [2Fe-2S] cluster  (cytosol)
   Genes: WP_085584157.1 and WP_085584159.1

62. ISC [2Fe-2S] Synthesis II
   FADH2 + 2 Fe2+ + 2 IscS with bound sulfur + IscU with bound [2Fe-2S] cluster → FAD + 6 H+ + 2 IscS sulfur acceptor protein + IscU with two bound [2Fe-2S] clusters  (cytosol)
   Genes: WP_085582128.1 and WP_085584157.1 and WP_085584159.1

63. ISC [4Fe-4S] Reduction
   FADH2 + 2 H+ + IscU with two bound [2Fe-2S] clusters → FAD + IscU with bound [4Fe-4S] cluster  (cytosol)
   Genes: WP_085584159.1

64. ISC [4Fe-4S] Transfer
   4 H+ + IscU with bound [4Fe-4S] cluster → [4Fe-4S] iron-sulfur cluster + IscU scaffold protein  (cytosol)
   Genes: WP_085584159.1 and WP_085584161.1

65. Iron-sulfur cluster damage (peroxide, spontaneous)
   2 [4Fe-4S] iron-sulfur cluster + 2 H+ + Hydrogen peroxide → 2 [3Fe-4S] damaged iron-sulfur cluster + 2 Fe3+ + 2 H2O  (cytosol)
   Genes: none (spontaneous)

66. Iron-sulfur cluster repair
   [3Fe-4S] damaged iron-sulfur cluster + Fe2+ → [4Fe-4S] iron-sulfur cluster  (cytosol)
   Genes: WP_085585757.1

67. Lipoate synthase
   [4Fe-4S] iron-sulfur cluster + 2 S-Adenosyl-L-methionine + H+ + NAD+ + Octanoate (protein bound) → [2Fe-2S] iron-sulfur cluster + 2 5'-Deoxyadenosine + 2 Fe2+ + Lipoate (protein bound) + 2 L-Methionine + NADH  (cytosol)
   Genes: WP_085583242.1

68. Biotin synthase
   [2Fe-2S] iron-sulfur cluster + S-Adenosyl-L-methionine + Dethiobiotin → [2Fe-1S] desulfurated iron-sulfur cluster + Biotin + 5'-Deoxyadenosine + H+ + L-Methionine  (cytosol)
   Genes: WP_085578348.1

69. ISC [2Fe-2S] Transfer
   4 H+ + IscU with bound [2Fe-2S] cluster → [2Fe-2S] iron-sulfur cluster + IscU scaffold protein  (cytosol)
   Genes: WP_085584159.1 and WP_085584161.1

70. Thiazole phosphate synthesis
   ATP + Dehydroglycine + 1-deoxy-D-xylulose 5-phosphate + H+ + IscS with bound sulfur + NADPH → 4-Methyl-5-(2-phosphoethyl)-thiazole + AMP + CO2 + 2 H2O + IscS sulfur acceptor protein + NADP+ + Diphosphate  (cytosol)

71. Thiamine-phosphate diphosphorylase, EC 2.5.1.3
   2-Methyl-4-amino-5-hydroxymethylpyrimidine diphosphate + 4-Methyl-5-(2-phosphoethyl)-thiazole + H+ → Diphosphate + Thiamin monophosphate  (cytosol)
   Genes: WP_085578553.1 or WP_085578906.1 or WP_085581380.1 or WP_085582037.1

72. Thiamine-phosphate kinase, EC 2.7.4.16
   ATP + Thiamin monophosphate → ADP + Thiamine diphosphate  (cytosol)
   Genes: WP_085583122.1

73. Molybdopterin adenylyltransferase, EC 2.7.7.75
   ATP + H+ + Molybdopterin → Adenylated molybdopterin + Diphosphate  (cytosol)
   Genes: WP_085586108.1

74. Bis-molybdenum cofactor synthase
   Molybdenum cofactor + Adenylated molybdopterin → AMP + Bis-molybdenum cofactor + Cu2+  (cytosol)
   Genes: WP_085581838.1

75. Bis-molybdopterin guanine dinucleotide synthase (single GDP)
   Bis-molybdenum cofactor + GTP + H+ → Bis-molybdopterin mono-guanine dinucleotide + Diphosphate  (cytosol)
   Genes: WP_085586227.1

76. Bis-molybdopterin guanine dinucleotide synthase
   Bis-molybdopterin mono-guanine dinucleotide + GTP + H+ → Bis-molybdopterin guanine dinucleotide + Diphosphate  (cytosol)
   Genes: WP_085586227.1

77. Molybdenum cofactor synthase
   2 H+ + Molybdate + Adenylated molybdopterin → AMP + Cu2+ + H2O + Molybdenum cofactor  (cytosol)
   Genes: WP_085581838.1

78. 3,4-Dihydroxy-2-butanone-4-phosphate synthase, EC 4.1.99.12
   D-Ribulose 5-phosphate → 3,4-dihydroxy-2-butanone 4-phosphate + Formate + H+  (cytosol)
   Genes: WP_085578561.1 or WP_085582929.1 or WP_085583128.1

79. Riboflavin synthase, EC 2.5.1.78
   4-(1-D-Ribitylamino)-5-aminouracil + 3,4-dihydroxy-2-butanone 4-phosphate → 6,7-Dimethyl-8-(1-D-ribityl)lumazine + 2 H2O + Phosphate  (cytosol)
   Genes: WP_085583126.1

80. Riboflavin synthase, EC 2.5.1.9
   2 6,7-Dimethyl-8-(1-D-ribityl)lumazine → 4-(1-D-Ribitylamino)-5-aminouracil + Riboflavin  (cytosol)
   Genes: WP_085583126.1

81. Riboflavin kinase, EC 2.7.1.26
   ATP + Riboflavin → ADP + FMN + H+  (cytosol)
   Genes: WP_085579613.1 or WP_085581867.1

82. FMN adenylyltransferase, EC 2.7.7.2
   ATP + FMN + H+ → FAD + Diphosphate  (cytosol)
   Genes: WP_085579613.1

83. FMN reductase, EC 1.5.1.42
   FMN + H+ + NADH → Reduced FMN + NAD+  (cytosol)
   Genes: WP_085585780.1

84. 1,4-dihydroxy-2-napthoyl-CoA synthase
   H+ + O-Succinylbenzoyl-CoA → 1,4-dihydroxy-2-napthoyl-CoA + H2O  (cytosol)

85. 1,4-dihydroxy-2-napthoyl-CoA thioesterase
   1,4-dihydroxy-2-napthoyl-CoA + H2O → CoA + 1,4-Dihydroxy-2-naphthoate + H+  (cytosol)
   Genes: WP_085581355.1

86. 1,4-dihydroxy-2-naphthoate octaprenyltransferase
   1,4-Dihydroxy-2-naphthoate + All-trans-Octaprenyl diphosphate → 2-Demethylmenaquinone 8 + CO2 + H+ + Diphosphate  (cytosol)

87. S-adenosylmethione:2-demethylmenaquinone methyltransferase
   2-Demethylmenaquinone 8 + S-Adenosyl-L-methionine → S-Adenosyl-L-homocysteine + H+ + Menaquinone 8  (cytosol)
   Genes: WP_085584604.1

88. L-aspartate oxidase
   L-Aspartate + Menaquinone 8 → H+ + Iminoaspartate + Menaquinol 8  (cytosol)
   Genes: WP_085580221.1

89. 1-Deoxy-D-xylulose kinase, EC 2.7.1
   ATP + 1-deoxy-D-xylulose → ADP + 1-deoxy-D-xylulose 5-phosphate + H+  (cytosol)
   Genes: WP_085579399.1

90. 1-deoxy-D-xylulose reductoisomerase, EC 1.1.1.267
   1-deoxy-D-xylulose 5-phosphate + H+ + NADPH → 2-C-methyl-D-erythritol 4-phosphate + NADP+  (cytosol)
   Genes: WP_085583292.1

91. 2-C-methyl-D-erythritol 4-phosphate cytidylyltransferase, EC 2.7.7.60
   2-C-methyl-D-erythritol 4-phosphate + CTP + H+ → 4-(cytidine 5'-diphospho)-2-C-methyl-D-erythritol + Diphosphate  (cytosol)

92. 4-(cytidine 5'-diphospho)-2-C-methyl-D-erythritol kinase, EC 2.7.1.148
   4-(cytidine 5'-diphospho)-2-C-methyl-D-erythritol + ATP → 2-phospho-4-(cytidine 5'-diphospho)-2-C-methyl-D-erythritol + ADP + H+  (cytosol)
   Genes: WP_085579490.1

93. 2-C-methyl-D-erythritol 2,4-cyclodiphosphate synthase, EC 4.6.1.12
   2-phospho-4-(cytidine 5'-diphospho)-2-C-methyl-D-erythritol → 2-C-methyl-D-erythritol 2,4-cyclodiphosphate + CMP  (cytosol)
   Genes: WP_085583102.1

94. 2C-methyl-D-erythritol 2,4 cyclodiphosphate dehydratase
   2-C-methyl-D-erythritol 2,4-cyclodiphosphate + NADH → 1-hydroxy-2-methyl-2-(E)-butenyl 4-diphosphate + H2O + NAD+  (cytosol)
   Genes: WP_085582209.1 or WP_085585623.1

95. 1-hydroxy-2-methyl-2-(E)-butenyl 4-diphosphate reductase (dmpp), EC 1.17.1.2
   H+ + 1-hydroxy-2-methyl-2-(E)-butenyl 4-diphosphate + NADH → Dimethylallyl diphosphate + H2O + NAD+  (cytosol)
   Genes: WP_085579425.1 or WP_085584328.1

96. Dimethylallyltranstransferase, EC 2.5.1.1
   Dimethylallyl diphosphate + Isopentenyl diphosphate → Geranyl diphosphate + Diphosphate  (cytosol)
   Genes: WP_085582431.1 or WP_085585110.1

97. Geranyltranstransferase, EC 2.5.1.10
   Geranyl diphosphate + Isopentenyl diphosphate → Farnesyl diphosphate + Diphosphate  (cytosol)
   Genes: WP_085582431.1 or WP_085585110.1

98. Octaprenyl pyrophosphate synthase, EC 2.5.1.90
   Farnesyl diphosphate + 5 Isopentenyl diphosphate → All-trans-Octaprenyl diphosphate + 5 Diphosphate  (cytosol)
   Genes: WP_085582431.1

99. Hydroxybenzoate octaprenyltransferase, EC 2.5.1.39
   4-Hydroxybenzoate + All-trans-Octaprenyl diphosphate → 3-Octaprenyl-4-hydroxybenzoate + Diphosphate  (cytosol)

100. Octaprenyl-hydroxybenzoate decarboxylase, EC 4.1.1.98
   3-Octaprenyl-4-hydroxybenzoate + H+ → 2-Octaprenylphenol + CO2  (cytosol)
   Genes: WP_085580572.1 or WP_085586539.1 or WP_085586543.1 or (WP_085580572.1 and WP_085586543.1)

101. 2-Octaprenylphenol hydroxylase
   2-Octaprenylphenol + 0.5 O2 → 2-Octaprenyl-6-hydroxyphenol  (cytosol)
   Genes: WP_085584550.1

102. Undecaprenyl diphosphate synthase, EC 2.5.1, 2.5.1.31, 2.5.1.
   Farnesyl diphosphate + 8 Isopentenyl diphosphate → 8 Diphosphate + Undecaprenyl diphosphate  (cytosol)
   Genes: WP_085583294.1

103. 1-hydroxy-2-methyl-2-(E)-butenyl 4-diphosphate reductase (ipdp), EC 1.17.1.2
   H+ + 1-hydroxy-2-methyl-2-(E)-butenyl 4-diphosphate + NADH → H2O + Isopentenyl diphosphate + NAD+  (cytosol)
   Genes: WP_085579425.1 or WP_085584328.1

104. Erythrose 4-phosphate dehydrogenase, EC 1.2.1.72
   D-Erythrose 4-phosphate + H2O + NAD+ ⇌ 4-Phospho-D-erythronate + 2 H+ + NADH  (cytosol)
   Genes: WP_085582039.1

105. Erythronate 4-phosphate (4per) dehydrogenase, EC 1.1.1.290
   4-Phospho-D-erythronate + NAD+ ⇌ H+ + NADH + 2-Oxo-3-hydroxy-4-phosphobutanoate  (cytosol)
   Genes: WP_085579684.1

106. FAD reductase, EC 1.5.1.45
   FAD + H+ + NADH → FADH2 + NAD+  (cytosol)
   Genes: WP_085578908.1

107. GDP diphosphokinase, EC 2.7.6.5
   ATP + GDP → AMP + H+ + Guanosine 3',5'-bis(diphosphate)  (cytosol)
   Genes: WP_085583212.1

108. Guanosine-3',5'-bis(diphosphate) 3'-diphosphatase, EC 3.1.7.2
   H2O + Guanosine 3',5'-bis(diphosphate) → GDP + Diphosphate  (cytosol)
   Genes: WP_085583080.1 or WP_085583212.1

109. Glutathione hydralase (periplasmic), EC 3.4.19, 3.4.19.13
   Reduced glutathione + H2O → Cys-Gly + L-Glutamate  (periplasm)
   Genes: WP_085580535.1 or WP_085585288.1 or WP_085586409.1

110. GTP cyclohydrolase I, EC 3.5.4.16
   GTP + H2O → 2-Amino-4-hydroxy-6-(erythro-1,2,3-trihydroxypropyl)dihydropteridine triphosphate + Formate + H+  (cytosol)
   Genes: WP_085582459.1 or WP_085586509.1

111. Dihydroneopterin triphosphate pyrophosphatase, EC 3.6.1.67
   2-Amino-4-hydroxy-6-(erythro-1,2,3-trihydroxypropyl)dihydropteridine triphosphate + H2O → Dihydroneopterin monophosphate + H+ + Diphosphate  (cytosol)
   Genes: WP_085579291.1 or WP_085580158.1 or WP_085580195.1 or WP_085583585.1

112. Dihydroneopterin monophosphate dephosphorylase, EC 3.6.1.-
   Dihydroneopterin monophosphate + H2O → Dihydroneopterin + Phosphate  (cytosol)
   Genes: WP_085580158.1 or WP_085580195.1 or WP_085583018.1 or WP_085583585.1

113. Dihydroneopterin aldolase reversible, EC 4.1.2.25
   Dihydroneopterin ⇌ 6-hydroxymethyl dihydropterin + Glycolaldehyde  (cytosol)
   Genes: WP_085579337.1 or WP_085580027.1

114. 6-hydroxymethyl-dihydropterin pyrophosphokinase, EC 2.7.6.3
   6-hydroxymethyl dihydropterin + ATP → 6-hydroxymethyl-dihydropterin pyrophosphate + AMP + H+  (cytosol)
   Genes: WP_085583583.1

115. GTP cyclohydrolase II (25drapp), EC 3.5.4.25
   GTP + 3 H2O → 2,5-Diamino-6-(ribosylamino)-4-(3H)-pyrimidinone 5'-phosphate + Formate + 2 H+ + Diphosphate  (cytosol)
   Genes: WP_085583128.1

116. Diaminohydroxyphosphoribosylaminopryrimidine deaminase (25drapp), EC 3.5.4.26
   2,5-Diamino-6-(ribosylamino)-4-(3H)-pyrimidinone 5'-phosphate + H+ + H2O → 5-Amino-6-(5'-phosphoribosylamino)uracil + Ammonium  (cytosol)
   Genes: WP_085583132.1

117. 5-amino-6-(5-phosphoribosylamino)uracil reductase, EC 1.1.1.193
   5-Amino-6-(5'-phosphoribosylamino)uracil + H+ + NADPH → 5-Amino-6-(5'-phosphoribitylamino)uracil + NADP+  (cytosol)
   Genes: WP_085583132.1

118. Pyrimidine phosphatase, EC 3.1.3.-
   5-Amino-6-(5'-phosphoribitylamino)uracil + H2O → 4-(1-D-Ribitylamino)-5-aminouracil + Phosphate  (cytosol)

119. GTP diphosphokinase, EC 2.7.6.5
   ATP + GTP → AMP + Guanosine 3'-diphosphate 5'-triphosphate + H+  (cytosol)
   Genes: WP_085578527.1 or WP_085583212.1

120. Guanosine 3'-diphosphate 5'-triphosphate 3'-diphosphatase, EC 3.1.7.2
   Guanosine 3'-diphosphate 5'-triphosphate + H2O → GTP + Diphosphate  (cytosol)
   Genes: WP_085583080.1

121. Guanosine-5'-triphosphate,3'-diphosphate diphosphatase, EC 3.6.1.40
   Guanosine 3'-diphosphate 5'-triphosphate + H2O → H+ + Phosphate + Guanosine 3',5'-bis(diphosphate)  (cytosol)
   Genes: WP_085585561.1

122. Hydroxyethylthiazole kinase, EC 2.7.1.50
   4-Methyl-5-(2-hydroxyethyl)-thiazole + ATP → 4-Methyl-5-(2-phosphoethyl)-thiazole + ADP + H+  (cytosol)
   Genes: WP_085578908.1

123. Hydroxymethylpyrimidine kinase (ATP), EC 2.7.1.49
   4-Amino-5-hydroxymethyl-2-methylpyrimidine + ATP → 4-Amino-2-methyl-5-phosphomethylpyrimidine + ADP + H+  (cytosol)
   Genes: WP_085581380.1

124. Phosphomethylpyrimidine kinase, EC 2.7.4.7
   4-Amino-2-methyl-5-phosphomethylpyrimidine + ATP → 2-Methyl-4-amino-5-hydroxymethylpyrimidine diphosphate + ADP  (cytosol)
   Genes: WP_085581380.1

125. Isochorismate synthase, EC 5.4.4.2
   Chorismate ⇌ Isochorismate  (cytosol)

126. Isochorismatase, EC 3.3.2.1
   H2O + Isochorismate → 2,3-Dihydro-2,3-dihydroxybenzoate + Pyruvate  (cytosol)
   Genes: WP_085585573.1

127. 2,3-dihydro-2,3-dihydroxybenzoate dehydrogenase, EC 1.3.1.28
   2,3-Dihydro-2,3-dihydroxybenzoate + NAD+ ⇌ 2,3-Dihydroxybenzoate + H+ + NADH  (cytosol)
   Genes: WP_085579967.1 or WP_085583971.1

128. 2,3-dihydroxybenzoate adenylate synthase, EC 2.7.7.58
   2,3-Dihydroxybenzoate + ATP + H+ → (2,3-Dihydroxybenzoyl)adenylate + Diphosphate  (cytosol)

129. Enterochelin synthase
   3 (2,3-Dihydroxybenzoyl)adenylate + 3 L-seryl-AMP → 6 AMP + Enterochelin + 6 H+  (cytosol)

130. Lipoyl(octanoyl) transferase
   H+ + Octanoyl-ACP (n-C8:0ACP) → Acyl carrier protein + Octanoate (protein bound)  (cytosol)
   Genes: WP_085580427.1

131. 3-methyl-2-oxobutanoate hydroxymethyltransferase, EC 2.1.2.11
   3-Methyl-2-oxobutanoate + H2O + 5,10-Methylenetetrahydrofolate → 2-Dehydropantoate + 5,6,7,8-Tetrahydrofolate  (cytosol)
   Genes: WP_085580151.1

132. 2-dehydropantoate 2-reductase, EC 1.1.1.169
   2-Dehydropantoate + H+ + NADPH → NADP+ + (R)-Pantoate  (cytosol)
   Genes: WP_085579589.1 or WP_085582365.1

133. NAD diphosphatase, EC 3.6.1.9
   H2O + NAD+ → AMP + 2 H+ + NMN  (cytosol)
   Genes: WP_085582868.1 or WP_085584496.1

134. Nicotinamide-nucleotide adenylyltransferase, EC 2.7.7.18
   ATP + H+ + NMN → NAD+ + Diphosphate  (cytosol)
   Genes: WP_085581171.1

135. NAD kinase, EC 2.7.1.23
   ATP + NAD+ → ADP + H+ + NADP+  (cytosol)
   Genes: WP_085581102.1

136. NAD nucleosidase, EC 3.5.1.-
   H2O + NAD+ → ADPribose + H+ + Nicotinamide  (cytosol)

137. Nicotinamidase, EC 3.5.1.19
   H2O + Nicotinamide → Nicotinate + Ammonium  (cytosol)
   Genes: WP_085582864.1

138. NAD synthase (nh3), EC 6.3.1.5
   ATP + Deamino-NAD+ + Ammonium → AMP + H+ + NAD+ + Diphosphate  (cytosol)
   Genes: WP_085580668.1

139. Nmn hydrolysis, EC 3.1.3.5
   H2O + NMN → Phosphate + N Ribosylnicotinamide C11H15N2O5  (extracellular space)
   Genes: WP_085580907.1

140. Ribosylnicotinamide kinase, EC 2.7.1.22
   ATP + N Ribosylnicotinamide C11H15N2O5 → ADP + H+ + NMN  (cytosol)
   Genes: WP_085580993.1

141. (L-seryl)adenylate synthase
   ATP + H+ + L-Serine ⇌ Diphosphate + L-seryl-AMP  (cytosol)
   Genes: WP_085584688.1

142. Tyrosine lyase, EC 4.1.99.19
   S-Adenosyl-L-methionine + NADPH + L-Tyrosine → P-Cresol + 5'-Deoxyadenosine + Dehydroglycine + H+ + L-Methionine + NADP+  (cytosol)
   Genes: WP_085584103.1

Subsystem: Cofactor and Prosthetic Group Biosynthesis